RNA processing > pre-mRNA splicing > U2-type-intron-specific major spliceosome > U1 small nuclear ribonucleoprotein particle (snRNP) > protein factor (U1C)
Brassica oleracea, MapMan bin assignment (PLAZA 5.0)

Identifier: 16.2.1.1.3
Parent bin: RNA processing > pre-mRNA splicing > U2-type-intron-specific major spliceosome > U1 small nuclear ribonucleoprotein particle (snRNP)

Genes assigned to this bin (3):
- BolC9t53184H
- BolC3t16013H
- BolC2t10013H
